Organism: Solanum lycopersicum

Inferred computationally, by protein orthology, from the curated rice pathway; names of forms and residue numbers follow that pathway's proteins.

Steps, following the curated links (steps without a link are placed after those that make their inputs):

Step 1: Fructose 1,6-bisphosphate <=> dihydroxyacetone phosphate + glyceraldehyde 3-phosphate [cytosol]
Equation: F1,6PP -> DHAP + GA3P
Location: cytosol
Catalysed by: fructose-bisphosphate aldolase, fructose-bisphosphate aldolase activity (EC 4.1.2.13)
Where:
  F1,6PP = beta-D-fructofuranose 1,6-bisphosphate(4-)
  DHAP = glycerone phosphate(2-)
  GA3P = D-glyceraldehyde 3-phosphate(2-)
  fructose-bisphosphate aldolase = any of Homologues of fructose-bisphospate aldolase (LOC_OS01G67860.1)
  Homologues of fructose-bisphospate aldolase (LOC_OS01G67860.1) = any of FBA7, FBA8
Leads to: step 2
Leads on, in another pathway, to: Fructose-bisphosphatase; D-glyceraldehyde 3-phosphate <=> dihydroxyacetone phosphate

Step 2: D-glyceraldehyde 3-phosphate + NAD+ + orthophosphate <=> 1,3-bisphospho-D-glycerate + NADH + H+ [cytosol]
Equation: GA3P + NAD+ + Pi -> 1,3BPG + NADH + H+
Location: cytosol
Catalysed by: Homologues of glyceraldehyde-3-phosphate dehydrogenase (LOC_OS08G03290.1), glyceraldehyde-3-phosphate dehydrogenase (NAD+) (phosphorylating) activity (EC 1.2.1.12)
Where:
  1,3BPG = 3-phosphonato-D-glyceroyl phosphate(4-)
  Homologues of glyceraldehyde-3-phosphate dehydrogenase (LOC_OS08G03290.1) = any of LOC101249641, Solyc01g098950.2, GAPC2, LOC101255800, Solyc03g111010.3
Leads on, in another pathway, to: Fructose 1,6-bisphosphate <=> dihydroxyacetone phosphate + glyceraldehyde 3-phosphate

Step 3: alpha-D-glucose 6-phosphate <=> fructose-6-phosphate [cytosol]
Equation: G6P -> Fru(6)P
Location: cytosol
Catalysed by: glucose 6-phosphate isomerases, glucose-6-phosphate isomerase activity (EC 5.3.1.9)
Where:
  G6P = alpha-D-glucose 6-phosphate(2-)
  Fru(6)P = beta-D-fructofuranose 6-phosphate(2-)
  glucose 6-phosphate isomerases = any of GPI
Follows, from another pathway: Phosphoglucomutase

Genes (8): FBA7, FBA8, GAPC2, GPI, LOC101249641, LOC101255800, Solyc01g098950.2, Solyc03g111010.3

Pathway: Cytosolic glycolysis
Plant Reactome R-SLY-1119570; GO: glycolytic process (GO:0006096)

Parent pathway: Carbohydrate metabolism